adenosylcobinamide-GDP salvage from cobinamide I

Organism: Rhodobacter sphaeroides 2.4.1
Source: GCF_000012905Cyc 28.1 (computationally predicted pathway/genome database)

Reactions in order:
1. cob(II)inamide + a [corrinoid adenosyltransferase] => [corrinoid adenosyltranferase]-cob(II)inamide (RXN-19342)
   enzyme: cob(I)yrinic acid a,c-diamide adenosyltransferase, encoded by cobO (RSP_2831)
   enzyme: 5,6-dimethylbenzimidazole synthase, encoded by RSP_3218
   enzyme: ATP:cob(I)alamin adenosyltransferase, encoded by pduO (RSP_1692)
2. a [reduced flavoprotein] + 2 [corrinoid adenosyltranferase]-cob(II)inamide => an [oxidized flavoprotein] + 2 H+ + 2 [corrinoid adenosyltranferase]-cob(I)inamide (RXN-19338; spontaneous)
3. 2 ATP + 2 [corrinoid adenosyltranferase]-cob(I)inamide => 2 adenosylcobinamide + 2 triphosphate + 2 [corrinoid adenosyltransferase] (RXN-19343)
   enzyme: ATP:cob(I)alamin adenosyltransferase, encoded by pduO (RSP_1692)
   enzyme: cob(I)yrinic acid a,c-diamide adenosyltransferase, encoded by cobO (RSP_2831)
   enzyme: 5,6-dimethylbenzimidazole synthase, encoded by RSP_3218
4. adenosylcobinamide + ATP => H+ + adenosyl-cobinamide phosphate + ADP (EC 2.7.1.156; COBINAMIDEKIN-RXN)
   enzyme: adenosylcobinamide kinase/adenosylcobinamide phosphate guanyltransferase, encoded by RSP_0602
5. H+ + adenosyl-cobinamide phosphate + GTP => adenosylcobinamide-GDP + diphosphate (EC 2.7.7.62; COBINPGUANYLYLTRANS-RXN)
   enzyme: adenosylcobinamide kinase/adenosylcobinamide phosphate guanyltransferase, encoded by RSP_0602

Genes (4): cobO, RSP_3218, pduO, RSP_0602

Identifier: PWY-7971
Pathway class: Adenosylcobalamin Salvage from Cobinamide
Part of: superpathway of adenosylcobalamin salvage from cobinamide I
Evidence: computational
